Nitrate reduction (denitrification) in Rhodovulum strictum

Class: Nitrogen metabolism. Proteins placed by automatic annotation (unreviewed entries).

Sub-pathway: dinitrogen from nitrate
Step 4 of 4: nitrous-oxide reductase (EC 1.7.2.4). Genes: nosZ (GH815_16615, A0A844BNN9)
  N2 + 2 Fe(III)-[cytochrome c] + H2O = nitrous oxide + 2 Fe(II)-[cytochrome c] + 2 H(+) [RHEA:43108]
